Organism: Spermophilus dauricus. Proteins placed by automatic annotation (unreviewed entries).

Member: triacylglycerol lipase (EC 3.1.1.3); hormone-sensitive lipase (EC 3.1.1.79). Genes: ENSSDAG00000005890.1 (A0A8C9PBV2)
  a triacylglycerol + H2O = a diacylglycerol + a fatty acid + H(+) [RHEA:12044]
  1-(9Z-octadecenoyl)-glycerol + H2O = glycerol + (9Z)-octadecenoate + H(+) [RHEA:38487]
  1,2,3-tri-(9Z-octadecenoyl)-glycerol + H2O = di-(9Z)-octadecenoylglycerol + (9Z)-octadecenoate + H(+) [RHEA:38575]
  2-(9Z-octadecenoyl)-glycerol + H2O = glycerol + (9Z)-octadecenoate + H(+) [RHEA:38491]
  1,2-di-(9Z-octadecenoyl)-glycerol + (9Z)-octadecenoate + H(+) = 1,2,3-tri-(9Z-octadecenoyl)-glycerol + H2O [RHEA:38379]
  2-(5Z,8Z,11Z,14Z-eicosatetraenoyl)-glycerol + H2O = glycerol + (5Z,8Z,11Z,14Z)-eicosatetraenoate + H(+) [RHEA:26132]
  all-trans-retinyl hexadecanoate + H2O = all-trans-retinol + hexadecanoate + H(+) [RHEA:13933]
  a monoacylglycerol + H2O = glycerol + a fatty acid + H(+) [RHEA:15245]
  a diacylglycerol + H2O = a monoacylglycerol + a fatty acid + H(+) [RHEA:32731]
  1,2-di-(9Z-octadecenoyl)-glycerol + H2O = (9Z-octadecenoyl)-glycerol + (9Z)-octadecenoate + H(+) [RHEA:38455]
  1,2-di-(9Z-octadecenoyl)-sn-glycerol + H2O = (9Z-octadecenoyl)-glycerol + (9Z)-octadecenoate + H(+) [RHEA:39935]
  2,3-di-(9Z)-octadecenoyl-sn-glycerol + H2O = 2-(9Z-octadecenoyl)-glycerol + (9Z)-octadecenoate + H(+) [RHEA:38383]
  1,2-di-(9Z-octadecenoyl)-glycerol + H2O = 2-(9Z-octadecenoyl)-glycerol + (9Z)-octadecenoate + H(+) [RHEA:38659]
  1,3-di-(9Z-octadecenoyl)-glycerol + H2O = 1-(9Z-octadecenoyl)-glycerol + (9Z)-octadecenoate + H(+) [RHEA:39939]
  cholesteryl (9Z-octadecenoate) + H2O = cholesterol + (9Z)-octadecenoate + H(+) [RHEA:33875]
  1-O-hexadecyl-2-acetyl-sn-glycerol + H2O = 1-O-hexadecyl-sn-glycerol + acetate + H(+) [RHEA:38563]

Pathway: triacylglycerol degradation (glycerolipid metabolism) in Spermophilus dauricus.
